Organism: Rhizobium oryziradicis. Proteins placed by automatic annotation (unreviewed entries).

Sub-pathway: L-leucine from 3-methyl-2-oxobutanoate
Step 1 of 4: 2-isopropylmalate synthase (EC 2.3.3.13). Genes: leuA (BJF95_07205, A0A1Q8ZQJ6)
  3-methyl-2-oxobutanoate + acetyl-CoA + H2O = (2S)-2-isopropylmalate + CoA + H(+) [RHEA:21524]
Step 2 of 4: 3-isopropylmalate dehydratase (EC 4.2.1.33). Genes: leuD (BJF95_00420, A0A1Q8ZLA8), leuC (BJF95_00960, A0A1Q8ZLE8)
  (2R,3S)-3-isopropylmalate = (2S)-2-isopropylmalate [RHEA:32287]
Step 3 of 4: 3-isopropylmalate dehydrogenase (EC 1.1.1.85). Genes: leuB (BJF95_00415, A0A1Q8ZL58)
  (2R,3S)-3-isopropylmalate + NAD(+) = 4-methyl-2-oxopentanoate + CO2 + NADH [RHEA:32271]
Step 4 of 4: branched-chain-amino-acid transaminase (EC 2.6.1.42). Genes: BJF95_14170 (A0A1Q8ZXX8)
  L-valine + 2-oxoglutarate = 3-methyl-2-oxobutanoate + L-glutamate [RHEA:24813]
  L-isoleucine + 2-oxoglutarate = (S)-3-methyl-2-oxopentanoate + L-glutamate [RHEA:24801]
  L-leucine + 2-oxoglutarate = 4-methyl-2-oxopentanoate + L-glutamate [RHEA:18321]

Pathway: L-leucine biosynthesis (amino-acid biosynthesis) in Rhizobium oryziradicis.
